Citrate cycle (TCA cycle) in Methanospirillum hungatei JF-1
Subsystem of KBase model GCF_000013445.1, a genome-scale metabolic model of Methanospirillum hungatei JF-1. It holds 3 reactions and 6 genes.
The model file names no subsystems; reactions are grouped by the subsystem or pathway that their identifiers have in BiGG, VMH, KEGG or MetaCyc, so a group may be only a fragment of its pathway.

1. (S)-malate:NAD+ oxidoreductase, EC 1.1.1.299, 1.1.1.37
   NAD + L-Malate <=> NADH + Oxaloacetate + H+  (cytosol)
   Genes: MHUN_RS12195 and MHUN_RS06060

2. Succinate:CoA ligase (ADP-forming), EC 6.2.1.5
   ATP + CoA + Succinate <=> ADP + Phosphate + Succinyl-CoA  (cytosol)
   Genes: MHUN_RS00510 and sucD

3. (S)-malate hydro-lyase (fumarate-forming), EC 4.2.1.2
   L-Malate <=> H2O + Fumarate  (cytosol)
   Genes: MHUN_RS00485 and MHUN_RS00480